Pyrimidine degradation in Wenzhouxiangella marina KCTC 42284

Genome GCF_001187785.1 (Gammaproteobacteria); 2 of 7 orthologous groups present.

- RidA, Enamine deaminase RidA (COG0251; EC 3.5.99.10): WM2015_RS01305 (WP_049724338.1, 133 aa), WM2015_RS07420 (WP_183971346.1, 139 aa), WM2015_RS15135 (WP_156201292.1, 321 aa)
- YdfG, 3-hydroxy acid dehydrogenase (COG4221; 1.1.1.298;EC 1.1.1.381): WM2015_RS07000 (WP_082169534.1, 273 aa), WM2015_RS14320 (WP_049726699.1, 233 aa)
Not found in this genome: SsuD (COG2141), PncA (COG1335), NfnB (COG0778), RutF (COG1853), UraA (COG2233)
